XMP biosynthesis via de novo pathway in Acinetobacter kookii

Class: Purine metabolism. Proteins placed by automatic annotation (unreviewed entries).

Sub-pathway: XMP from IMP
Step 1 of 1: IMP dehydrogenase (EC 1.1.1.205). Genes: guaB (SAMN05421732_11160, A0A1G6NVP0)
  IMP + NAD(+) + H2O = XMP + NADH + H(+) [RHEA:11708]
